MapMan bin: Protein homeostasis > ubiquitin-proteasome system > ubiquitin-fold protein conjugation > ubiquitin conjugation (ubiquitylation) > ubiquitin-ligase E3 activities > RING-domain E3 ligase activities > RING-C2-class E3 ligase
Species: Brassica oleracea
Database: MapMan bin assignment (PLAZA 5.0)
Identifier: 19.2.2.1.4.3.1
Parent bin: Protein homeostasis > ubiquitin-proteasome system > ubiquitin-fold protein conjugation > ubiquitin conjugation (ubiquitylation) > ubiquitin-ligase E3 activities > RING-domain E3 ligase activities

Genes assigned to this bin (5):
- BolC2t12307H
- BolC6t39292H
- BolC6t39925H
- BolC8t49934H
- BolC3t18637H
